# Phenylalanine, tyrosine and tryptophan biosynthesis - Corynebacterium frankenforstense
KEGG pathway cfk00400
Organism: Corynebacterium frankenforstense (Prokaryotes > Bacteria > Actinomycetota > Corynebacterium)
Projected from a reference pathway through KEGG orthologs, so not all of it need apply to this organism.
Class: Metabolism > Amino acid metabolism

## Tryptophan biosynthesis, chorismate => tryptophan (module M00023, partly present)
Step 1: Chorismate => Anthranilate. Chorismate + Ammonia <=> Anthranilate + Pyruvate + H2O (R00985, EC 4.1.3.27). Catalysed by anthranilate synthase component I: CFRA_11430. Alternatively: Chorismate + L-Glutamine <=> Anthranilate + Pyruvate + L-Glutamate (R00986, EC 4.1.3.27). Catalysed by anthranilate synthase component I: CFRA_11430.
Step 2: Anthranilate <=> N-(5-Phospho-D-ribosyl)anthranilate. N-(5-Phospho-D-ribosyl)anthranilate + Diphosphate <=> Anthranilate + 5-Phospho-alpha-D-ribose 1-diphosphate (R01073, EC 2.4.2.18). Catalysed by anthranilate phosphoribosyltransferase: CFRA_11440.
Step 3: N-(5-Phospho-D-ribosyl)anthranilate <=> 1-(2-Carboxyphenylamino)-1-deoxy-D-ribulose 5-phosphate (R03509, EC 5.3.1.24). Catalysed by indole-3-glycerol phosphate synthase / phosphoribosylanthranilate isomerase: CFRA_11445.
Step 4: 1-(2-Carboxyphenylamino)-1-deoxy-D-ribulose 5-phosphate <=> Indoleglycerol phosphate. 1-(2-Carboxyphenylamino)-1-deoxy-D-ribulose 5-phosphate <=> Indoleglycerol phosphate + CO2 + H2O (R03508, EC 4.1.1.48). Catalysed by indole-3-glycerol phosphate synthase: CFRA_07690; indole-3-glycerol phosphate synthase / phosphoribosylanthranilate isomerase: CFRA_11445.
Step 5: Indoleglycerol phosphate <=> L-Tryptophan. L-Serine + Indoleglycerol phosphate <=> L-Tryptophan + D-Glyceraldehyde 3-phosphate + H2O (R02722, EC 4.2.1.20). Catalysed by tryptophan synthase alpha chain: CFRA_11455; tryptophan synthase beta chain: CFRA_11450.

## Tyrosine biosynthesis, chorismate => HPP => tyrosine (module M00025, partly present)
Step 1: Chorismate <=> Prephenate (R01715, EC 5.4.99.5). Catalysed by chorismate mutase: CFRA_03490.
Step 2: Prephenate <=> 3-(4-Hydroxyphenyl)pyruvate. Prephenate + NAD+ <=> 3-(4-Hydroxyphenyl)pyruvate + CO2 + NADH + H+ (R01728, EC 1.3.1.12). Catalysed by prephenate dehydrogenase: CFRA_00895.
Step 3: 3-(4-Hydroxyphenyl)pyruvate <=> L-Tyrosine. L-Tyrosine + 2-Oxoglutarate <=> 3-(4-Hydroxyphenyl)pyruvate + L-Glutamate (R00734, EC 2.6.1.9). Catalysed by histidinol-phosphate aminotransferase: CFRA_00865.

## Further reactions
* Phosphoenolpyruvate + D-Erythrose 4-phosphate => 2-Dehydro-3-deoxy-D-arabino-heptonate 7-phosphate. Phosphoenolpyruvate + D-Erythrose 4-phosphate + H2O <=> 2-Dehydro-3-deoxy-D-arabino-heptonate 7-phosphate + Orthophosphate (R01826, EC 2.5.1.54). Catalysed by 3-deoxy-7-phosphoheptulonate synthase: CFRA_04005, CFRA_08165.
* 2-Dehydro-3-deoxy-D-arabino-heptonate 7-phosphate => 3-Dehydroquinate. 2-Dehydro-3-deoxy-D-arabino-heptonate 7-phosphate <=> 3-Dehydroquinate + Orthophosphate (R03083, EC 4.2.3.4). Catalysed by 3-dehydroquinate synthase: CFRA_05305.
* 3-Dehydroquinate <=> 3-Dehydroshikimate. 3-Dehydroquinate <=> 3-Dehydroshikimate + H2O (R03084, EC 4.2.1.10). Catalysed by 3-dehydroquinate dehydratase II: CFRA_05310.
* Shikimate 3-phosphate <=> 5-O-(1-Carboxyvinyl)-3-phosphoshikimate. Phosphoenolpyruvate + Shikimate 3-phosphate <=> Orthophosphate + 5-O-(1-Carboxyvinyl)-3-phosphoshikimate (R03460, EC 2.5.1.19). Catalysed by 3-phosphoshikimate 1-carboxyvinyltransferase: CFRA_03055.
* Phenylpyruvate <=> L-Phenylalanine. L-Phenylalanine + 2-Oxoglutarate <=> Phenylpyruvate + L-Glutamate (R00694, EC 2.6.1.9). Catalysed by histidinol-phosphate aminotransferase: CFRA_00865.
* Indoleglycerol phosphate <=> Indole. Indoleglycerol phosphate <=> Indole + D-Glyceraldehyde 3-phosphate (R02340, EC 4.2.1.20). Catalysed by tryptophan synthase alpha chain: CFRA_11455; tryptophan synthase beta chain: CFRA_11450.
* Indole => L-Tryptophan. L-Serine + Indole <=> L-Tryptophan + H2O (R00674, EC 4.2.1.20). Catalysed by tryptophan synthase alpha chain: CFRA_11455; tryptophan synthase beta chain: CFRA_11450.
